RNA processing > RNA modification > tRNA methylation > tRNA guanosine-methyltransferase (TRM1)
Actinidia chinensis, MapMan bin assignment (PLAZA 5.0)

Identifier: 16.5.7.6
Parent bin: RNA processing > RNA modification > tRNA methylation

Genes assigned to this bin (2):
- Actinidia17602
- Actinidia26267
